EMBL GEMs Formosa agariphila KMM 3901 type strain KMM 3901: Anaplerotic Reactions
Organism: Formosa agariphila KMM 3901 type strain KMM 3901
5 reactions and 6 genes.
The model file names no subsystems; reactions are grouped by the subsystem or pathway that their identifiers have in BiGG, VMH, KEGG or MetaCyc, so a group may be only a fragment of its pathway.

1. Malic enzyme (NADP), EC 1.1.1.40
   L-Malate + NADP+ -> CO2 + NADPH + Pyruvate  (cytosol)
   Genes: WP_038526464.1

2. Inorganic diphosphatase, EC 3.6.1.1
   H2O + Diphosphate -> H+ + 2 Phosphate  (cytosol)
   Genes: WP_038526641.1 or WP_038530755.1 or WP_038531936.1

3. Inorganic triphosphatase, EC 3.6.1.25
   H2O + Inorganic triphosphate -> H+ + Phosphate + Diphosphate  (cytosol)
   Genes: WP_038530755.1 or WP_038531936.1

4. Phosphoenolpyruvate carboxylase, EC 4.1.1.31
   CO2 + H2O + Phosphoenolpyruvate -> H+ + Oxaloacetate + Phosphate  (cytosol)
   Genes: WP_038526150.1

5. Phosphoenolpyruvate carboxykinase, EC 4.1.1.49
   ATP + Oxaloacetate -> ADP + CO2 + Phosphoenolpyruvate  (cytosol)
   Genes: WP_038532262.1